# Histidine metabolism - Dysosmobacter welbionis
KEGG pathway obj00340
Organism: Dysosmobacter welbionis (Prokaryotes > Bacteria > Clostridia > Dysosmobacter)
Projected from a reference pathway through KEGG orthologs, so not all of it need apply to this organism.
Class: Metabolism > Amino acid metabolism

Histidine biosynthesis, PRPP => histidine (module M00026, partly present)
1) 5-Phospho-alpha-D-ribose 1-diphosphate <=> 1-(5-Phospho-D-ribosyl)-ATP. 1-(5-Phospho-D-ribosyl)-ATP + Diphosphate <=> ATP + 5-Phospho-alpha-D-ribose 1-diphosphate (R01071, EC 2.4.2.17). Catalysed by ATP phosphoribosyltransferase: EIO64_06450.
2) 1-(5-Phospho-D-ribosyl)-ATP => Phosphoribosyl-AMP. 1-(5-Phospho-D-ribosyl)-ATP + H2O <=> Phosphoribosyl-AMP + Diphosphate (R04035, EC 3.6.1.31). Catalysed by phosphoribosyl-AMP cyclohydrolase / phosphoribosyl-ATP pyrophosphohydrolase: EIO64_06405.
3) Phosphoribosyl-AMP => 5-(5-Phospho-D-ribosylaminoformimino)-1-(5-phosphoribosyl)-imidazole-4-carboxamide. Phosphoribosyl-AMP + H2O <=> 5-(5-Phospho-D-ribosylaminoformimino)-1-(5-phosphoribosyl)-imidazole-4-carboxamide (R04037, EC 3.5.4.19). Catalysed by phosphoribosyl-AMP cyclohydrolase / phosphoribosyl-ATP pyrophosphohydrolase: EIO64_06405.
4) 5-(5-Phospho-D-ribosylaminoformimino)-1-(5-phosphoribosyl)-imidazole-4-carboxamide <=> N-(5'-Phospho-D-1'-ribulosylformimino)-5-amino-1-(5''-phospho-D-ribosyl)-4-imidazolecarboxamide (R04640, EC 5.3.1.16). Catalysed by phosphoribosylformimino-5-aminoimidazole carboxamide ribotide isomerase: hisA (EIO64_06415).
5) N-(5'-Phospho-D-1'-ribulosylformimino)-5-amino-1-(5''-phospho-D-ribosyl)-4-imidazolecarboxamide => D-erythro-1-(Imidazol-4-yl)glycerol 3-phosphate. N-(5'-Phospho-D-1'-ribulosylformimino)-5-amino-1-(5''-phospho-D-ribosyl)-4-imidazolecarboxamide + L-Glutamine <=> D-erythro-1-(Imidazol-4-yl)glycerol 3-phosphate + 1-(5'-Phosphoribosyl)-5-amino-4-imidazolecarboxamide + L-Glutamate (R04558, EC 4.3.2.10). Catalysed by imidazole glycerol-phosphate synthase subunit HisF: hisF (EIO64_06410); imidazole glycerol-phosphate synthase subunit HisH: hisH (EIO64_06430).
6) D-erythro-1-(Imidazol-4-yl)glycerol 3-phosphate => 3-(Imidazol-4-yl)-2-oxopropyl phosphate. D-erythro-1-(Imidazol-4-yl)glycerol 3-phosphate <=> 3-(Imidazol-4-yl)-2-oxopropyl phosphate + H2O (R03457, EC 4.2.1.19). Catalysed by imidazoleglycerol-phosphate dehydratase: hisB (EIO64_06435).
7) 3-(Imidazol-4-yl)-2-oxopropyl phosphate <=> L-Histidinol phosphate. L-Histidinol phosphate + 2-Oxoglutarate <=> 3-(Imidazol-4-yl)-2-oxopropyl phosphate + L-Glutamate (R03243, EC 2.6.1.9). Catalysed by histidinol-phosphate aminotransferase: hisC (EIO64_06440).
8) L-Histidinol phosphate => L-Histidinol. L-Histidinol phosphate + H2O <=> L-Histidinol + Orthophosphate (R03013, EC 3.1.3.15). Catalysed by histidinol-phosphatase (PHP family): EIO64_06400.
9) L-Histidinol => L-Histidinal. Reaction R03012. No gene is listed for this step.
10) L-Histidinal => L-Histidine. Reaction R01163. No gene is listed for this step.
